L-homocysteine biosynthesis in Thermodesulfovibrio yellowstonii DSM 11347

Class: Amino-acid biosynthesis. Proteins placed by automatic annotation (unreviewed entries).

Sub-pathway: L-homocysteine from S-adenosyl-L-homocysteine
Step 1 of 1: adenosylhomocysteinase (EC 3.13.2.1). Genes: ahcY (THEYE_A0111, B5YHE1)
  S-adenosyl-L-homocysteine + H2O = L-homocysteine + adenosine [RHEA:21708]
